EMBL GEMs Thiothrix disciformis DSM 14473: Lipopolysaccharide Biosynthesis / Recycling
Organism: Thiothrix disciformis DSM 14473
21 reactions and 16 genes.
The model file names no subsystems; reactions are grouped by the subsystem or pathway that their identifiers have in BiGG, VMH, KEGG or MetaCyc, so a group may be only a fragment of its pathway.

- D-Arabinose 5-phosphate + H2O + Phosphoenolpyruvate -> 3-Deoxy-D-manno-octulosonate 8-phosphate + Phosphate in the cytosol. 3-deoxy -D-manno-octulosonic -acid 8-phosphate synthase (EC 2.5.1.55), encoded by WP_020397143.1.
- H2O + 3-Deoxy-D-manno-octulosonate 8-phosphate -> 3-Deoxy-D-manno-2-octulosonate + Phosphate in the cytosol. 3-deoxy-manno-octulosonate-8-phosphatase (EC 3.1.3.45), encoded by WP_020393992.1.
- CTP + 3-Deoxy-D-manno-2-octulosonate -> CMP-3-deoxy-D-manno-octulosonate + Diphosphate in the cytosol. 3-deoxy-manno-octulosonate cytidylyltransferase (EC 2.7.7.38), encoded by WP_020395508.1.
- CMP-3-deoxy-D-manno-octulosonate + 2,3,2'3'-Tetrakis(beta-hydroxymyristoyl)-D-glucosaminyl-1,6-beta-D-glucosamine 1,4'-bisphosphate -> CMP + H+ + KDO-lipid IV(A) in the cytosol. 3-deoxy-D-manno-octulosonic acid transferase (EC 2.4.99.12), encoded by WP_020395786.1.
- CMP-3-deoxy-D-manno-octulosonate + KDO-lipid IV(A) -> CMP + H+ + KDO(2)-lipid IV(A) in the cytosol. 3-deoxy-D-manno-octulosonic acid transferase (EC 2.4.99.13), encoded by WP_020395786.1.
- Dodecanoyl-ACP (n-C12:0ACP) + KDO(2)-lipid IV(A) -> Acyl carrier protein + KDO(2)-lipid IV(A) with laurate in the cytosol. Endotoxin Synthesis (lauroyl transferase) (EC 2.3.1.241), encoded by WP_020396752.1.
- (R)-3-Hydroxytetradecanoyl-[acyl-carrier protein] + UDP-N-acetyl-D-glucosamine <-> Acyl carrier protein + UDP-3-O-(3-hydroxytetradecanoyl)-N-acetylglucosamine in the cytosol. UDP-N-acetylglucosamine acyltransferase (EC 2.3.1.129), encoded by WP_020396772.1 or (WP_020395737.1 and WP_020396772.1).
- H2O + UDP-3-O-(3-hydroxytetradecanoyl)-N-acetylglucosamine -> Acetate + UDP-3-O-(3-hydroxytetradecanoyl)-D-glucosamine in the cytosol. UDP-3-O-acetylglucosamine deacetylase (EC 3.5.1.108), encoded by WP_020394257.1.
- (R)-3-Hydroxytetradecanoyl-[acyl-carrier protein] + UDP-3-O-(3-hydroxytetradecanoyl)-D-glucosamine -> Acyl carrier protein + H+ + UDP-2,3-bis(3-hydroxytetradecanoyl)glucosamine in the cytosol. UDP-3-O-(3-hydroxymyristoyl)glucosamine acyltransferase (EC 2.3.1.191), encoded by WP_020396770.1.
- 2,3-Bis(3-hydroxytetradecanoyl)-beta-D-glucosaminyl 1-phosphate + UDP-2,3-bis(3-hydroxytetradecanoyl)glucosamine -> H+ + Lipid A Disaccharide + UDP in the cytosol. Lipid A disaccaride synthase (EC 2.4.1.182), encoded by WP_020396773.1.
- ATP + Lipid A Disaccharide -> ADP + H+ + 2,3,2'3'-Tetrakis(beta-hydroxymyristoyl)-D-glucosaminyl-1,6-beta-D-glucosamine 1,4'-bisphosphate in the cytosol. Tetraacyldisaccharide 4'kinase (EC 2.7.1.130), encoded by WP_020394333.1.
- H2O + UDP-2,3-bis(3-hydroxytetradecanoyl)glucosamine -> 2 H+ + 2,3-Bis(3-hydroxytetradecanoyl)-beta-D-glucosaminyl 1-phosphate + UMP in the cytosol. UDP-sugar hydrolase (EC 3.6.1.54), encoded by WP_020396811.1.
- KDO(2)-lipid IV(A) with laurate + Myristoyl-ACP (n-C14:0ACP) -> Acyl carrier protein + KDO(2)-lipid (A) in the cytosol. Endotoxin Synthesis (myristoyl transferase) (EC 2.3.1.243), encoded by WP_020396036.1.
- ATP [cytosol] + H2O [cytosol] + KDO(2)-lipid (A) [cytosol] -> ADP [cytosol] + H+ [cytosol] + Phosphate [cytosol] + KDO(2)-lipid (A) [periplasm]. Lipid A transport via ABC system (periplasm), encoded by WP_020393677.1 or WP_020394332.1.
- KDO(2)-lipid (A) + Phosphatidylethanolamine (dihexadec-9enoyl, n-C16:1) -> 1,2-Diacyl-sn-glycerol (dihexadec-9-enoyl, n-C16:1) + Phosphoethanolamine KDO(2)-lipid (A) in the periplasm. Phosphoethanolamine transferase (c-C16:1), encoded by WP_020396101.1.
- ATP [cytosol] + H2O [cytosol] + Phosphoethanolamine KDO(2)-lipid (A) [periplasm] -> ADP [cytosol] + H+ [cytosol] + Phosphate [cytosol] + Phosphoethanolamine KDO(2)-lipid (A) [extracellular space]. Phosphoethanolamine lipid A transport via ABC system (periplasm to extracellular), no gene assigned.
- KDO(2)-lipid (A) + Phosphatidylethanolamine (dioctadec-11-enoyl, n-C18:1) -> 1,2-Diacyl-sn-glycerol (dioctadec-11-enoyl, n-C18:1) + Phosphoethanolamine KDO(2)-lipid (A) in the periplasm. Phosphoethanolamine transferase (c-C16:1), encoded by WP_020396101.1.
- Cis-hexadec-9-enoyl-[acyl-carrier protein] (n-C16:1) + KDO(2)-lipid IV(A) -> Acyl carrier protein + KDO(2)-lipid IV(A) with palmitoleoyl in the cytosol. Endotoxin Synthesis (palmitoleoyl ACP), encoded by WP_020396752.1.
- KDO(2)-lipid IV(A) with palmitoleoyl + Myristoyl-ACP (n-C14:0ACP) -> Acyl carrier protein + Cold adapted KDO(2)-lipid (A) in the cytosol. Endotoxin Synthesis (myristoyl transferase), encoded by WP_020396036.1.
- ATP [cytosol] + H2O [cytosol] + Cold adapted KDO(2)-lipid (A) [cytosol] -> ADP [cytosol] + H+ [cytosol] + Phosphate [cytosol] + Cold adapted KDO(2)-lipid (A) [periplasm]. Lipid (cold) A transport via ABC system (periplasm), encoded by WP_020394332.1.
- Cold adapted KDO(2)-lipid (A) [periplasm] -> Cold adapted KDO(2)-lipid (A) [extracellular space]. Cold lipid A transport via vector (periplasm to extracellular), no gene assigned.

Genes: WP_020396752.1, WP_020396036.1, WP_020395508.1, WP_020393992.1, WP_020397143.1, WP_020393677.1, WP_020394332.1, WP_020396773.1, WP_020395786.1, WP_020396101.1, WP_020394333.1, WP_020396770.1, WP_020396772.1, WP_020395737.1, WP_020394257.1, WP_020396811.1